Glutathione redox reactions II

Organism: Humulus lupulus
Source: Plant Reactome R-HLH-1119298

Inferred computationally, by protein orthology, from the curated rice pathway; names of forms and residue numbers follow that pathway's proteins.

Part of: Cofactor biosyntheses

Steps:

Reaction 1: Glutathione-disulfide reductase
Reaction: GSSG + NADPH + H+ → 2 GSH + NADP+
Compartment: cytosol
Catalyst: HUMLU_hap_000203F_016.g8.t2, glutathione-disulfide reductase (NADPH) activity (EC 1.8.1.7)
Where:
  GSSG = glutathione disulfide(2-)
  GSH = glutathionate(1-)
Follows, from another pathway: glutathione peroxidase (in Glutathione redox reactions I)
Leads on, in another pathway, to: glutathione peroxidase (in Glutathione redox reactions I)

Genes (1): HUMLU_hap_000203F_016.g8.t2